Organism: Providencia rustigianii DSM 4541
Category: Metabolite Pathway / Metabolic
Propagated by homology from SMP0000829

Summary:
Serine biosynthesis is a major metabolic pathway in E. coli. Its end product, serine, is not only used in protein synthesis, but also as a precursor for the biosynthesis of glycine, cysteine, tryptophan, and phospholipids. In addition, it directly or indirectly serves as a source of one-carbon units for the biosynthesis of various compounds. The biosynthesis of serine starts with 3-phosphoglyceric acid being metabolized by a NAD driven D-3-phosphoglycerate dehydrogenase / α-ketoglutarate reductase resulting in the release of a NADH, a hydrogen ion and a phosphohydroxypyruvic acid. The latter compound then interacts with an L-glutamic acid through a 3-phosphoserine aminotransferase / phosphohydroxythreonine aminotransferase resulting in oxoglutaric acid and DL-D-phosphoserine. The DL-D-phosphoserine can also be imported into the cytoplasm through a phosphonate ABC transporter. The DL-D-phosphoserine is dephosphorylated by interacting with a water molecule through a phosphoserine phosphatase resulting in the release of a phosphate and an L-serine L-serine is then metabolized by being dehydrated through either a L-serine dehydratase 2 or a L-serine dehydratase 1 resulting in the release of a water molecule, a hydrogen ion and a 2-aminoacrylic acid. The latter compound is an isomer of a 2-iminopropanoate which reacts spontaneously with a water molecule and a hydrogen ion resulting in the release of Ammonium and pyruvic acid. Pyruvic acid then interacts with a coenzyme A through a NAD driven pyruvate dehydrogenase complex resulting in the release of a NADH, a carbon dioxide and an acetyl-CoA.

Proteins:
Serine transporter; Phosphoserine phosphatase; Arginine transport ATP-binding protein ArtP; Pyruvate dehydrogenase

Genes in the diagram:
PROVRUST_07097

Compounds and other labels in the diagram:
2-Aminoacrylic acid; 2-iminopropanoate; 3-Phosphoglyceric acid; 4Fe-4S; Acetyl-CoA; Adenosine diphosphate; Adenosine triphosphate; Ammonium; Carbon dioxide; Coenzyme A; DL-O-Phosphoserine; Hydrogen Ion; L-Glutamic acid; L-Serine; NAD; NADH; Oxoglutaric acid; Phosphate; Phosphohydroxypyruvic acid; Protein; Pyruvic acid; Water

Reactions among these elements:
1. 2-Aminoacrylic acid => 2-iminopropanoate
2. 2-iminopropanoate + Water + Hydrogen Ion => Ammonium + Pyruvic acid
3. NAD + Coenzyme A + Pyruvic acid => Acetyl-CoA + Carbon dioxide + NADH
4. DL-O-Phosphoserine + Water => Phosphate + L-Serine; enzyme: phosphoserine phosphatase

Pathway: Serine Biosynthesis and Metabolism (SMP0325080, PW330768)